Protein modification > targeting peptide maturation > endomembrane system > gamma secretase complex > component APH1
Cucumis sativus, MapMan bin assignment (MapMan store resource 536)

Identifier: 18.11.1.5.4
Parent bin: Protein modification > targeting peptide maturation > endomembrane system > gamma secretase complex

Genes assigned to this bin (1):
- csav3_6g003840
